# Bacterial invasion of epithelial cells - Crotalus tigris (Tiger rattlesnake)
KEGG pathway ctig05100
Organism: Crotalus tigris (Tiger rattlesnake) (Eukaryotes > Animals > Reptiles > Squamata)
Projected from a reference pathway through KEGG orthologs, so not all of it need apply to this organism.
Class: Human Diseases > Infectious disease: bacterial

Interactions and regulation (reference wiring, genes placed by orthology):
  Key: -> activation, -| inhibition, => induced expression, =| repressed expression, --- binding, -+- dissociation, ..> indirect effect, -/- lost interaction, ... state change.
  120302502 [CDH1] -> CTNNB1
  CTNNB1 is linked to CTNNA3/CTNNA1/120308057 [CTNNA] and ARHGAP10 (relation type not given)
  ARHGAP10 -> ACTG1/ACTB/120305545 [ACTB_G1]
  CBL/CBLC ubiquitinates MET
  MET phosphorylates GAB1
  GAB1 -> PIK3R2 group (PIK3R2, PIK3R1, PIK3CB, PIK3CA, PIK3CD, 120297322 [PIK3R1_2_3], 120299739 [PIK3CA_B_D]); CRKL/CRK/120302228 [CRK]
  PIK3R2 group -> CDC42
  CDC42 -> WASL
  WASL -> ACTR2 group (ACTR2, ACTR3, ACTR3B, ARPC5L, ARPC5, ARPC4, ARPC3, ARPC1A, ARPC1B, ARPC2)
  ACTR2 group -> ACTG1/ACTB/120305545 [ACTB_G1]
  CRKL/CRK/120302228 [CRK] -> DOCK1
  DOCK1 -> RAC1
  RAC1 -> WASF1/WASF2
  WASF1/WASF2 -> ACTR2 group
  SRC -> CTTN/120296737 [CTTN]; PTK2
  CTTN/120296737 [CTTN] -> DNM1/DNM2
  PTK2 -> BCAR1
  BCAR1 phosphorylates PXN
  PXN -> ACTG1/ACTB/120305545 [ACTB_G1]
  FN1 -> ITGA5/ITGB1
  ITGA5/ITGB1 -> ILK
  ILK phosphorylates PXN
  ARHGEF26 -> RHOG/120313216 [RHOG]
  RHOG/120313216 [RHOG] -> ELMO1/ELMO2/ELMO3
  ELMO1/ELMO2/ELMO3 -> DOCK1
  RHOA/120297613 [RHOA] -> ACTG1/ACTB/120305545 [ACTB_G1]
  VCL -> ACTG1/ACTB/120305545 [ACTB_G1]

Genes:
  120299739: phosphatidylinositol 4,5-bisphosphate 3-kinase catalytic subunit alpha isoform-like isoform X1 [K00922; EC 2.7.1.153]
  PIK3CB (120308507): phosphatidylinositol 4,5-bisphosphate 3-kinase catalytic subunit beta isoform isoform X1 [K00922; EC 2.7.1.153]
  PIK3CA (120313478): phosphatidylinositol 4,5-bisphosphate 3-kinase catalytic subunit alpha isoform [K00922; EC 2.7.1.153]
  PIK3CD (120319021): phosphatidylinositol 4,5-bisphosphate 3-kinase catalytic subunit delta isoform isoform X1 [K00922; EC 2.7.1.153]
  DNM1 (120298155): dynamin-1 isoform X1 [K01528; EC 3.6.5.5]
  CTNNB1 (120304952): catenin beta-1 isoform X1 [K02105]
  120297322: phosphoinositide-3-kinase regulatory subunit alpha/beta/delta [K02649]
  PIK3R2 (120305981): phosphatidylinositol 3-kinase regulatory subunit beta isoform X1 [K02649]
  PIK3R1 (120318076): phosphatidylinositol 3-kinase regulatory subunit alpha isoform X1 [K02649]
  RAC1 (120315742): ras-related C3 botulinum toxin substrate 1 [K04392]
  CDC42 (120318942): cell division control protein 42 [K04393]
  CRKL (120297947): C-crk adapter molecule crk [K04438]
  120302228: C-crk adapter molecule crk [K04438]
  CRK (120319409): C-crk adapter molecule crk [K04438]
  120297613: transforming protein RhoA-like [K04513]
  RHOA (120303980): transforming protein RhoA [K04513]
  CLTA (120308568): clathrin light chain A [K04644]
  CLTB (120314056): clathrin light chain B [K04645]
  CLTCL1 (120303225): clathrin heavy chain [K04646]
  CLTC (120310977): clathrin heavy chain [K04646]
  CBL (120311285): E3 ubiquitin-protein ligase CBL [K04707; EC 2.3.2.27]
  CBLC (120312027): E3 ubiquitin-protein ligase CBL-C isoform X1 [K04707; EC 2.3.2.27]
  MET (120305326): hepatocyte growth factor receptor isoform X1 [K05099; EC 2.7.10.1]
  120302502: B-cadherin-like [K05689]
  CTNNA3 (120299636): catenin alpha-3 [K05691]
  120308057: catenin alpha-2 isoform X1 [K05691]
  CTNNA1 (120318881): catenin alpha-1 [K05691]
  120305545: actin, clone 302-like [K05692]
  ACTG1 (120309394): actin, cytoplasmic 2 [K05692]
  ACTB (120315823): actin, cytoplasmic 1 [K05692]
  VCL (120306423): vinculin isoform X1 [K05700]
  SRC (120311632): proto-oncogene tyrosine-protein kinase Src isoform X1 [K05704; EC 2.7.10.2]
  FN1 (120307303): fibronectin isoform X1 [K05717]
  ITGB1 (120308266): integrin beta-1 isoform X1 [K05719]
  PTK2 (120304233): focal adhesion kinase 1 isoform X1 [K05725; EC 2.7.10.2]
  BCAR1 (120312673): breast cancer anti-estrogen resistance 1 [K05726]
  WASF2 (120304104): wiskott-Aldrich syndrome protein family member 2 [K05748]
  WASF1 (120311549): wiskott-Aldrich syndrome protein family member 1 isoform X1 [K05753]
  ARPC5L (120298866): actin-related protein 2\/3 complex subunit 5-like protein [K05754]
  ARPC5 (120314963): actin-related protein 2\/3 complex subunit 5 [K05754]
  ARPC4 (120313349): actin-related protein 2\/3 complex subunit 4 [K05755]
  ARPC3 (120316728): actin-related protein 2\/3 complex subunit 3 isoform X1 [K05756]
  ARPC1A (120315702): actin-related protein 2\/3 complex subunit 1A [K05757]
  ARPC1B (120315703): actin-related protein 2\/3 complex subunit 1B [K05757]
  ARPC2 (120307914): actin-related protein 2\/3 complex subunit 2 [K05758]
  PXN (120303195): paxillin [K05760]
  120296737: hematopoietic lineage cell-specific protein-like isoform X1 [K06106]
  CTTN (120314103): src substrate cortactin isoform X1 [K06106]
  ILK (120310060): integrin-linked protein kinase [K06272; EC 2.7.11.1]
  CAV1 (120305329): caveolin 1 [K06278]
  SHC1 (120317081): SHC-transforming protein 1 [K06279]
  ITGA5 (120308545): integrin alpha-5 [K06484]
  120313216: Ras homolog gene family, member G [K07863]
  RHOG (120315059): Ras homolog gene family, member G [K07863]
  GAB1 (120306200): GRB2-associated-binding protein 1 [K09593]
  ELMO1 (120305258): engulfment and cell motility protein 1 [K12366]
  120301440: caveolin 2 [K12958]
  CAV2 (120305330): caveolin 2 [K12958]
  120301441: caveolin 3 [K12959]
  DOCK1 (120308606): dedicator of cytokinesis protein 1 [K13708]
  MAD2L2 (120313266): mitotic spindle assembly checkpoint protein MAD2B [K13728]
  ARHGAP10 (120313588): Rho GTPase-activating protein 10 [K13736]
  SEPTIN1 (120302298): septin-1 [K13737]
  CD2AP (120300442): CD2-associated protein [K13738]
  ARHGEF26 (120314653): Rho guanine nucleotide exchange factor 26 [K13744]
  SEPTIN9 (120301172): septin-9 isoform X1 [K16938]
  SEPTIN3 (120304704): neuronal-specific septin-3 isoform X1 [K16938]
  SEPTIN12 (120310900): septin-12 isoform X1 [K16938]
  SEPTIN11 (120296749): LOW QUALITY PROTEIN: septin-11 [K16939]
  SEPTIN8 (120311487): septin-8 isoform X1 [K16939]
  SEPTIN6 (120316593): septin-6 isoform X1 [K16939]
  SEPTIN2 (120297664): septin-2 [K16942]
  120303173: septin-2 isoform X1 [K16942]
  ACTR2 (120307853): actin-related protein 2 [K17260]
  SHC2 (120297060): SHC-transforming protein 2 [K17447]
  SHC3 (120316152): SHC-transforming protein 3 [K17448]
  SHC4 (120315185): SHC-transforming protein 4 [K17449]
  ACTR3 (120301250): actin-related protein 3 [K18584]
  ACTR3B (120310332): actin-related protein 3B isoform X1 [K18584]
  ELMO2 (120307566): engulfment and cell motility protein 2 [K18985]
  ELMO3 (120300991): engulfment and cell motility protein 3 [K19241]
  DNM2 (120319623): dynamin-2 isoform X1 [K23484; EC 3.6.5.5]
  WASL (120301309): neural Wiskott-Aldrich syndrome protein isoform X1 [K23612]
